Organism: Aequorivita viscosa. Proteins placed by automatic annotation (unreviewed entries).

Member: dTDP-4-dehydrorhamnose 3,5-epimerase (EC 5.1.3.13). Genes: SAMN04487908_10383 (A0A1M6BY85)
  dTDP-4-dehydro-6-deoxy-alpha-D-glucose = dTDP-4-dehydro-beta-L-rhamnose [RHEA:16969]
Member: dTDP-4-dehydrorhamnose reductase (EC 1.1.1.133). Genes: SAMN04487908_10384 (A0A1M6BYD9)
  dTDP-beta-L-rhamnose + NADP(+) = dTDP-4-dehydro-beta-L-rhamnose + NADPH + H(+) [RHEA:21796]

Pathway: dTDP-L-rhamnose biosynthesis (carbohydrate biosynthesis) in Aequorivita viscosa.
